Pathway: Sulfur relay system - Bacillus vallismortis
KEGG pathway bvm04122
Organism: Bacillus vallismortis (Prokaryotes > Bacteria > Bacilli > Bacillus)
The steps and any description are KEGG's general ones. This genome's genes are matched to them by orthology.
Class: Genetic Information Processing > Folding, sorting and degradation

Ubiquitin and ubiquitin-like proteins (Ubls) are signalling messengers that control many cellular functions, such as cell proliferation, apoptosis, and DNA repair. It is suggested that Ub-protein modification evolved from prokaryotic sulfurtransfer systems. Molybdenum cofactor (Moco) and thiamin are sulfur-containing cofactors whose biosynthesis includes a key sulfur transfer step that uses unique sulfur carrier proteins, MoaD and ThiS. Ubiquitin, MoaD, and ThiS are all structurally related proteins whose C-termini are activated through adenylation by homologous E1-like enzymes. s2T biosynthesis may share similar chemistry with Moco and thiamin synthesis. In Saccharomyces cerevisiae, Urm1 and Uba4 function as part of a ubl protein conjugation system, though they have sequence homology to bacterial sulfur-transfer enzymes and the ability to function in sulfur transfer.

Interactions and regulation (reference wiring, genes placed by orthology)
* Key: -> activation, -| inhibition, => induced expression, =| repressed expression, --- binding, -+- dissociation, ..> indirect effect, -/- lost interaction, ... state change.
* B9C48_12595 [iscS]/B9C48_12750 [iscS]/B9C48_13565 [iscS] -> B9C48_02735 [tusA]
* B9C48_07195 [moaD] --- B9C48_07175 [moeB]
* B9C48_07195 [moaD] -> B9C48_07190 [MOCS2B]
* B9C48_12595 [iscS]/B9C48_12750 [iscS]/B9C48_13565 [iscS] -> B9C48_07175 [moeB]
* B9C48_12595 [iscS]/B9C48_12750 [iscS]/B9C48_13565 [iscS] -> B9C48_13560 [thiI]
* B9C48_13560 [thiI] --- B9C48_05885 [thiF]
* B9C48_05875 [thiS] -> B9C48_05885 [thiF]

Genes
* B9C48_12595: cysteine desulfurase NifS [K04487; EC 2.8.1.7]
* B9C48_12750: cysteine desulfurase [K04487; EC 2.8.1.7]
* B9C48_13565: cysteine desulfurase NifS [K04487; EC 2.8.1.7]
* B9C48_02735: hypothetical protein [K04085; EC 2.8.1.-]
* B9C48_12590: tRNA 2-thiouridine(34) synthase MnmA [K00566; EC 2.8.1.13]
* B9C48_07190: molybdenum cofactor biosynthesis protein MoaE [K03635; EC 2.8.1.12]
* B9C48_17365: GTP 3',8-cyclase MoaA [K03639; EC 4.1.99.22]
* B9C48_07195: molybdopterin synthase sulfur carrier subunit [K03636]
* B9C48_07175: thiamine biosynthesis protein MoeB [K21029; EC 2.7.7.80]
* B9C48_03170: cyclic pyranopterin monophosphate synthase MoaC [K03637; EC 4.6.1.17]
* B9C48_13500: molybdenum cofactor biosynthesis protein [K03638; EC 2.7.7.75]
* B9C48_13560: tRNA 4-thiouridine(8) synthase ThiI [K03151; EC 2.8.1.4]
* B9C48_05875: thiamine biosynthesis protein ThiS [K03154]
* B9C48_05885: thiamine biosynthesis protein MoeB [K03148; EC 2.7.7.73]
